Coenzyme F0 biosynthesis in Streptomyces griseoluteus

Class: Cofactor biosynthesis. Proteins placed by automatic annotation (unreviewed entries).

Member: 5-amino-6-(D-ribitylamino)uracil--L-tyrosine 4-hydroxyphenyl transferase (EC 2.5.1.147); 7,8-didemethyl-8-hydroxy-5-deazariboflavin synthase (EC 4.3.1.32). Genes: E5082_15840 (A0A4Z1DLM8)
  5-amino-6-(D-ribitylamino)uracil + L-tyrosine + S-adenosyl-L-methionine = 5-amino-5-(4-hydroxybenzyl)-6-(D-ribitylimino)-5,6-dihydrouracil + 2-iminoacetate + 5'-deoxyadenosine + L-methionine + H(+) [RHEA:55200]
  5-amino-5-(4-hydroxybenzyl)-6-(D-ribitylimino)-5,6-dihydrouracil + S-adenosyl-L-methionine = 7,8-didemethyl-8-hydroxy-5-deazariboflavin + 5'-deoxyadenosine + L-methionine + NH4(+) + H(+) [RHEA:55204]
